L-alanine degradation via transaminase pathway in Oreotrochilus melanogaster

Class: Amino-acid degradation. Proteins placed by automatic annotation (unreviewed entries).

Sub-pathway: pyruvate from L-alanine
Step 1 of 1: alanine transaminase (EC 2.6.1.2). Genes: Gpt2 (OREMEL_R09870, A0A7L3MU76)
  L-alanine + 2-oxoglutarate = pyruvate + L-glutamate [RHEA:19453]
